CRISPR-Cas system in Candidatus Protochlamydia amoebophila UWE25

Genome GCF_000011565.2 (Chlamydiota); 1 of 46 orthologous groups present.

- Csa3, CRISPR-associated protein Csa3, CARF domain (COG3415): PC_RS01425 (WP_011174845.1, 115 aa), PC_RS03095 (WP_011175196.1, 122 aa), PC_RS07480 (WP_011176107.1, 111 aa), PC_RS11290 (WP_011175829.1, 100 aa)
Not found in this genome: Cas3 (COG1203), Csm5 (COG1332), Cmr4 (COG1336), Csm3 (COG1337), Cas2 (COG1343), Cas10 (COG1353), Cmr1 (COG1367), Csm2 (COG1421), Cas4 (COG1468), Csx1 (COG1517), Cas1 (COG1518), Csm4 (COG1567), Cas6 (COG1583), Cmr6 (COG1604), Cas5 (COG1688), Cmr3 (COG1769), Cas7 (COG1857), Cas3 (COG2254), Cmr5 (COG3337), Cas9 (COG3513), Cas7 (COG3649), Csm6 (COG4006), Cas4 (COG4343), Cas6a (COG5551), Cas10d (COG5930), Cas12a (COG5931), Cas3f (COG5932), Cas5f (COG5933), Cas6e (COG5934), Cas6f (COG5935), Cas7f (COG5936), Cas8a4 (COG5937), Cas8b1 (COG5938), Cas8b2 (COG5939), Cas8b3 (COG5940), Cas8c (COG5941), Cas8e (COG5942), Cas8f (COG5943), Cas8g1 (COG5944), Csb1gr7 (COG5945), Csb5gr5 (COG5946), Csc1gr5 (COG5947), Csc2gr7 (COG5948), Cse2gr11 (COG5949), Csx10gr5 (COG5950)
